Organism: Rattus norvegicus (translated from human by orthology)
Evidence: text mining, prediction, high-throughput screens or automatic expansion of pathway diagrams; not curated as such by hand

Text-mined or predicted regulation:
- Transcription factors without a cited paper, each regulates transcription of [this gene product]: A0A8I5ZMQ8, E2f4, Egr1, Esr1, Foxa1, Hnf4a, Runx1, Tfap2c [PAZAR, DoRothEA confidence D]

Target: Cibar1
Identifier: A0A8I5ZZV0